Galactose metabolism in Rhizophagus irregularis DAOM 197198w

Class: Carbohydrate metabolism. Proteins placed by automatic annotation (unreviewed entries).

Member: galactokinase (EC 2.7.1.6). Genes: RirG_174820 (A0A015M2F3)
  alpha-D-galactose + ATP = alpha-D-galactose 1-phosphate + ADP + H(+) [RHEA:13553]
Member: UDP-glucose--hexose-1-phosphate uridylyltransferase (EC 2.7.7.12). Genes: RirG_034180 (A0A015K9Q9)
  alpha-D-galactose 1-phosphate + UDP-alpha-D-glucose = alpha-D-glucose 1-phosphate + UDP-alpha-D-galactose [RHEA:13989]
Member: UDP-glucose 4-epimerase (EC 5.1.3.2). Genes: RirG_040540 (A0A015K7T3)
  UDP-alpha-D-glucose = UDP-alpha-D-galactose [RHEA:22168]
